A KEGG organism pathway
Organism: Flavobacterium humidisoli (Prokaryotes > Bacteria > Bacteroidota > Flavobacterium)
Derived from the reference map by orthology, which does not show that the pathway is active here.

Reaction sequence 1 (genes listed for only part of it):
1. L-Tyrosine <=> 3-(4-Hydroxyphenyl)pyruvate. L-Tyrosine + 2-Oxoglutarate <=> 3-(4-Hydroxyphenyl)pyruvate + L-Glutamate (R00734, EC 2.6.1.1, 2.6.1.9). Catalysed by aspartate aminotransferase: M0M44_09040, M0M44_12810; histidinol-phosphate aminotransferase: hisC (M0M44_01080), hisC (M0M44_17220).
2. 3-(4-Hydroxyphenyl)pyruvate => Homogentisate. 3-(4-Hydroxyphenyl)pyruvate + Oxygen <=> Homogentisate + CO2 (R02521, EC 1.13.11.27). Catalysed by 4-hydroxyphenylpyruvate dioxygenase: hppD (M0M44_03915).
3. Homogentisate => 4-Maleylacetoacetate. Homogentisate + Oxygen <=> 4-Maleylacetoacetate (R02519, EC 1.13.11.5). Catalysed by homogentisate 1,2-dioxygenase: M0M44_03905.
4. 4-Maleylacetoacetate => 4-Fumarylacetoacetate. Reaction R03181. No gene is listed for this step.
5. 4-Fumarylacetoacetate => Acetoacetate + Fumarate. Acetoacetate + Fumarate <=> 4-Fumarylacetoacetate + H2O (R01364, EC 3.7.1.2). Catalysed by fumarylacetoacetase: fahA (M0M44_15275).

Further reactions:
5-Carboxymethyl-2-hydroxymuconate <=> 5-Carboxy-2-oxohept-3-enedioate (R04379, EC 5.3.3.10). Catalysed by 5-carboxymethyl-2-hydroxymuconate isomerase: M0M44_15350.
Succinate semialdehyde => Succinate. Succinate semialdehyde + NAD+ + H2O <=> Succinate + NADH + H+ (R00713, EC 1.2.1.16). Catalysed by succinate-semialdehyde dehydrogenase / glutarate-semialdehyde dehydrogenase: M0M44_16455.
Succinate semialdehyde => Succinate. Succinate semialdehyde + NADP+ + H2O <=> Succinate + NADPH + H+ (R00714, EC 1.2.1.16, 1.2.1.79). Catalysed by succinate-semialdehyde dehydrogenase / glutarate-semialdehyde dehydrogenase: M0M44_16455.
3,4-Dihydroxyphenylethyleneglycol <=> 3,4-Dihydroxymandelaldehyde. 3,4-Dihydroxyphenylethyleneglycol + NAD+ <=> 3,4-Dihydroxymandelaldehyde + NADH + H+ (R04880, EC 1.1.1.1). Catalysed by alcohol dehydrogenase, propanol-preferring: adhP (M0M44_16885), M0M44_18495.

Compounds on the reference map, across all species:
Pyruvate; Succinate; L-Tyrosine; Fumarate; Phenol; Acetoacetate; Succinate semialdehyde; 3,4-Dihydroxy-L-phenylalanine; Tyramine; Hydroquinone; Homogentisate; L-Noradrenaline; 2,5-Dihydroxybenzoate; 4-Hydroxyphenylacetate; L-Adrenaline; 4-Coumarate; Dopaquinone; 4-Maleylacetoacetate; 3,5-Diiodo-L-tyrosine; 4-Fumarylacetoacetate; 3,4-Dihydroxyphenylacetate; 3-(4-Hydroxyphenyl)pyruvate; Maleic acid; L-Dopachrome; Thyroxine; Rosmarinate; Maleylpyruvate; N-Methyltyramine; Triiodothyronine; 3-Fumarylpyruvate; 3-Iodo-L-tyrosine; 2-Oxohept-3-enedioate; 4-Chlorophenylacetate; Dopamine; 4-Hydroxyphenylacetaldehyde; (R)-3-(4-Hydroxyphenyl)lactate; 3,4-Dihydroxyphenylacetaldehyde; 3-(3,4-Dihydroxyphenyl)pyruvate; 5-Carboxy-2-oxohept-3-enedioate; 5,6-Dihydroxyindole-2-carboxylate; 5-Carboxymethyl-2-hydroxymuconate; 3-Amino-3-(4-hydroxyphenyl)propanoate; 2-Hydroxy-5-carboxymethylmuconate semialdehyde; 4-(L-Alanin-3-yl)-2-hydroxy-cis,cis-muconate 6-semialdehyde; 5-(L-Alanin-3-yl)-2-hydroxy-cis,cis-muconate 6-semialdehyde; 4-Hydroxyphenylacetyl-CoA; 2-Hydroxy-3-(4-hydroxyphenyl)propenoate; 3,4-Dihydroxyphenylethyleneglycol; 3,4-Dihydroxymandelaldehyde; 5,6-Dihydroxyindole; Indole-5,6-quinone; 3,4-Dihydroxymandelate; 3-Methoxy-4-hydroxyphenylacetaldehyde; Homovanillate; 3-Methoxy-4-hydroxyphenylglycolaldehyde; 3-Methoxy-4-hydroxymandelate; Gentisate aldehyde; 3-Methoxytyramine; L-Metanephrine; L-Normetanephrine; 3-Hydroxyphenylacetate; 3-Methoxy-4-hydroxyphenylethyleneglycol; 4-Hydroxyphenylacetylglutamic acid; p-Hydroxyphenylacetylglycine; 2-Hydroxyhepta-2,4-dienedioate; 2-Carboxy-2,3-dihydro-5,6-dihydroxyindole; 4-Hydroxyphenylethanol; Salidroside; Stizolobate; Stizolobinate; Hordenine; 2,4-Dihydroxyhept-2-enedioate; 3,4-Dihydroxyphenylpropanoate; Cysteinyldopa; Phaeomelanin; Eumelanin; 5,6-Indolequinone-2-carboxylic acid; (R)-3-(3,4-Dihydroxyphenyl)lactate

Name of this pathway: Tyrosine metabolism - Flavobacterium humidisoli
KEGG pathway fhu00350
Class: Metabolism > Amino acid metabolism

Related pathways:
Citrate cycle (TCA cycle); Phenylalanine metabolism; Phenylalanine, tyrosine and tryptophan biosynthesis; Pyruvate metabolism; Dioxin degradation; Butanoate metabolism
